Organism: Oryza sativa ssp. japonica
Source: MapMan bin assignment (PLAZA 5.0)

Genes assigned to this bin (1):
- LOC4328432 (porphobilinogen deaminase, chloroplastic-like)

MapMan bin: Coenzyme metabolism > tetrapyrrol biosynthesis > uroporphyrinogen III formation > porphobilinogen deaminase
Identifier: 7.12.2.2
Parent bin: Coenzyme metabolism > tetrapyrrol biosynthesis > uroporphyrinogen III formation
